Organism: Hymenobacter chitinivorans DSM 11115. Proteins placed by automatic annotation (unreviewed entries).

Sub-pathway: GMP from XMP (L-Gln route)
Step 1 of 1: GMP synthase (glutamine-hydrolyzing) (EC 6.3.5.2). Genes: guaA (CLV45_1131, A0A2M9BP64)
  XMP + L-glutamine + ATP + H2O = GMP + L-glutamate + AMP + diphosphate + 2 H(+) [RHEA:11680]

Pathway: GMP biosynthesis (purine metabolism) in Hymenobacter chitinivorans DSM 11115.
